Organism: Lampropedia aestuarii. Proteins placed by automatic annotation (unreviewed entries).

Member: glycerol-3-phosphate dehydrogenase [NAD(P)(+)] (EC 1.1.1.94); glycerol-3-phosphate dehydrogenase (NAD(+)) (EC 1.1.1.8). Genes: gpsA (E8K88_08065, A0A4S5BN45)
  sn-glycerol 3-phosphate + NAD(+) = dihydroxyacetone phosphate + NADH + H(+) [RHEA:11092]
  sn-glycerol 3-phosphate + NADP(+) = dihydroxyacetone phosphate + NADPH + H(+) [RHEA:11096]

Pathway: glycerophospholipid metabolism (membrane lipid metabolism) in Lampropedia aestuarii.
